Heparan sulfate biosynthesis in Rhipicephalus pulchellus

Class: Glycan metabolism. Proteins placed by automatic annotation (unreviewed entries).

Other members. Genes: L7LUJ1, L7M6W9
